L-kynurenine degradation in Meridianimarinicoccus roseus

Class: Amino-acid degradation. Proteins placed by automatic annotation (unreviewed entries).

Sub-pathway: L-alanine and anthranilate from L-kynurenine
Step 1 of 1: kynureninase (EC 3.7.1.3). Genes: kynU (DKT77_00685, A0A2V2LNC1)
  L-kynurenine + H2O = anthranilate + L-alanine + H(+) [RHEA:16813]
  3-hydroxy-L-kynurenine + H2O = 3-hydroxyanthranilate + L-alanine + H(+) [RHEA:25143]
